# Cysteine and methionine metabolism - Oceanotoga sp. DSM 15011
KEGG pathway ocs00270
Organism: Oceanotoga sp. DSM 15011 (Prokaryotes > Bacteria > Thermotogota > Oceanotoga)
The steps and any description are KEGG's general ones. This genome's genes are matched to them by orthology.
Only part of this genome's gene assignments is listed here.
Class: Metabolism > Amino acid metabolism

[Cysteine biosynthesis, serine => cysteine (module M00021, complete in this genome)]
1) L-Serine <=> O-Acetyl-L-serine. L-Serine + Acetyl-CoA <=> O-Acetyl-L-serine + CoA (R00586, EC 2.3.1.30). Catalysed by serine O-acetyltransferase: OF820_01215.
2) O-Acetyl-L-serine + Hydrogen sulfide => L-Cysteine. O-Acetyl-L-serine + Hydrogen sulfide <=> L-Cysteine + Acetate (R00897, EC 2.5.1.47). Catalysed by cysteine synthase: cysK (OF820_01210).

[Further reactions]
  L-Methionine => S-Adenosyl-L-methionine. Orthophosphate + Diphosphate + S-Adenosyl-L-methionine <=> ATP + L-Methionine + H2O (R00177, EC 2.5.1.6). Catalysed by S-adenosylmethionine synthetase: metK (OF820_01790).
  S-Adenosyl-L-methionine => S-Adenosylmethioninamine. S-Adenosyl-L-methionine + H+ <=> S-Adenosylmethioninamine + CO2 (R00178, EC 4.1.1.50). Catalysed by S-adenosylmethionine decarboxylase: speD (OF820_03275).
  S-Adenosylmethioninamine => 5'-Methylthioadenosine. S-Adenosylmethioninamine + Putrescine <=> 5'-Methylthioadenosine + Spermidine (R01920, EC 2.5.1.16). Catalysed by spermidine synthase: speE (OF820_03280).
  S-Methyl-5-thio-D-ribose 1-phosphate <=> S-Methyl-5-thio-D-ribulose 1-phosphate (R04420, EC 5.3.1.23). Catalysed by methylthioribose-1-phosphate isomerase: OF820_05930, mtnA (OF820_12290).
  L-Aspartate => 4-Phospho-L-aspartate. ATP + L-Aspartate <=> ADP + 4-Phospho-L-aspartate (R00480, EC 2.7.2.4). Catalysed by aspartate kinase: OF820_02735.
  4-Phospho-L-aspartate => L-Aspartate 4-semialdehyde. L-Aspartate 4-semialdehyde + Orthophosphate + NADP+ <=> 4-Phospho-L-aspartate + NADPH + H+ (R02291, EC 1.2.1.11). Catalysed by aspartate-semialdehyde dehydrogenase: OF820_02760.
  L-Cystathionine => L-Homocysteine. L-Cystathionine + H2O <=> L-Homocysteine + Ammonia + Pyruvate (R01286, EC 4.4.1.13). Catalysed by cysteine-S-conjugate beta-lyase: OF820_02325.
  L-Homocysteine => L-Methionine. 5-Methyltetrahydrofolate + L-Homocysteine <=> Tetrahydrofolate + L-Methionine (R00946, EC 2.1.1.13). Catalysed by 5-methyltetrahydrofolate--homocysteine methyltransferase: OF820_01025, OF820_06400.
  L-Methionine => Methanethiol. L-Methionine + H2O <=> Methanethiol + Ammonia + 2-Oxobutanoate (R00654, EC 4.4.1.11). Catalysed by methionine-gamma-lyase: OF820_09795.
  L-Aspartate 4-semialdehyde => L-Homocysteine. Hydrogen sulfide + L-Aspartate 4-semialdehyde + 2 Reduced ferredoxin + 2 H+ <=> L-Homocysteine + H2O + 2 Oxidized ferredoxin (R12505, EC 2.8.1.16). Catalysed by L-aspartate semialdehyde sulfurtransferase: OF820_01045.
  L-Cysteine <=> Pyruvate. L-Cysteine + H2O <=> Hydrogen sulfide + Pyruvate + Ammonia (R00782, EC 4.4.1.13). Catalysed by cysteine-S-conjugate beta-lyase: OF820_02325.
  3-Sulfino-L-alanine => 3-Sulfinylpyruvate. 3-Sulfino-L-alanine + 2-Oxoglutarate <=> 3-Sulfinylpyruvate + L-Glutamate (R02619, EC 2.6.1.1). Catalysed by aspartate aminotransferase: OF820_12840, aspC (OF820_13285).
  L-Cysteine <=> Mercaptopyruvate. L-Cysteine + 2-Oxoglutarate <=> Mercaptopyruvate + Glutamate (R00896, EC 2.6.1.1). Catalysed by aspartate aminotransferase: OF820_12840, aspC.
  L-Cysteate <=> 3-Sulfopyruvate. L-Cysteate + 2-Oxoglutarate <=> 3-Sulfopyruvate + L-Glutamate (R02433, EC 2.6.1.1). Catalysed by aspartate aminotransferase: OF820_12840, aspC.
  D-Cysteine => Pyruvate. D-Cysteine + H2O <=> Hydrogen sulfide + Ammonia + Pyruvate (R01874, EC 4.4.1.15). Catalysed by D-cysteine desulfhydrase: OF820_12975.
  L-Cystine => Thiocysteine. L-Cystine + H2O <=> Pyruvate + Ammonia + Thiocysteine (R02408, EC 4.4.1.13). Catalysed by cysteine-S-conjugate beta-lyase: OF820_02325.
  L-Serine => Dehydroalanine. L-Serine <=> Dehydroalanine + H2O (R00590, EC 4.3.1.17). Catalysed by L-serine dehydratase: sdaAA (OF820_03245), sdaAB (OF820_03305).
  O-Phospho-L-serine => L-Cysteine. O-Phospho-L-serine + Hydrogen sulfide <=> L-Cysteine + Orthophosphate (R07274, EC 2.5.1.47). Catalysed by cysteine synthase: cysK.

[Modules complete in this genome]
  Cysteine biosynthesis, serine => cysteine (M00021)
